Organism: Homo sapiens
Evidence: text mining, prediction, high-throughput screens or automatic expansion of pathway diagrams; not curated as such by hand

Text-mined or predicted regulation:
Transcription factors without a cited paper, each regulates transcription of [this gene product]: ARID2, BMAL1, ETV1, HMBOX1 [ReMap, DoRothEA confidence D]; CEBPA, E2F4, EGR1, ETS1, FOXA1, GATA3, HNF4A, STAT1 [PAZAR, DoRothEA confidence D]; CTCF [ARACNe-GTEx, PAZAR, DoRothEA confidence D]

Target: SLAIN2
Identifier: Q9P270
Protein name: SLAIN motif-containing protein 2